# Protein biosynthesis > translation initiation > Pre-Initiation Complex (PIC) module > eIF2 Met-tRNA binding factor activity > eIF2-GDP recycling complex (eIF2B) > component eIF2B-alpha

Organism: Ananas comosus
Source: MapMan bin assignment (PLAZA 5.0)

Genes assigned to this bin (1):
- Aco009515

Identifier: 17.4.1.2.3.1
Parent bin: Protein biosynthesis > translation initiation > Pre-Initiation Complex (PIC) module > eIF2 Met-tRNA binding factor activity > eIF2-GDP recycling complex (eIF2B)
